Organism: Devosia geojensis. Proteins placed by automatic annotation (unreviewed entries).

Member: dTDP-4-dehydrorhamnose 3,5-epimerase (EC 5.1.3.13). Genes: VE25_11375 (A0A0F5FSF2)
  dTDP-4-dehydro-6-deoxy-alpha-D-glucose = dTDP-4-dehydro-beta-L-rhamnose [RHEA:16969]
Member: dTDP-4-dehydrorhamnose reductase (EC 1.1.1.133). Genes: VE25_11365 (A0A0F5FSB2)
  dTDP-beta-L-rhamnose + NADP(+) = dTDP-4-dehydro-beta-L-rhamnose + NADPH + H(+) [RHEA:21796]

Pathway: dTDP-L-rhamnose biosynthesis (carbohydrate biosynthesis) in Devosia geojensis.
